# Porphyrin metabolism - Pseudomonas moorei
KEGG pathway pmor00860
Organism: Pseudomonas moorei (Prokaryotes > Bacteria > other Gammaproteobacteria > Pseudomonas)
Genes are placed on KEGG's reference pathway by orthology. The organism may not use every step.
Class: Metabolism > Metabolism of cofactors and vitamins

Heme biosynthesis, plants and bacteria, glutamate => heme (module M00121, complete in this genome):
(1) L-Glutamate => L-Glutamyl-tRNA(Glu). tRNA(Glu) + L-Glutamate + ATP <=> L-Glutamyl-tRNA(Glu) + Diphosphate + AMP (R05578, EC 6.1.1.17). Catalysed by glutamyl-tRNA synthetase: gltX (PMm318_A30560).
(2) L-Glutamyl-tRNA(Glu) => (S)-4-Amino-5-oxopentanoate. L-Glutamyl-tRNA(Glu) + NADPH + H+ <=> (S)-4-Amino-5-oxopentanoate + tRNA(Glu) + NADP+ (R04109, EC 1.2.1.70). Catalysed by glutamyl-tRNA reductase: hemA (PMm318_A02900).
(3) (S)-4-Amino-5-oxopentanoate => 5-Aminolevulinate. 5-Aminolevulinate <=> (S)-4-Amino-5-oxopentanoate (R02272, EC 5.4.3.8). Catalysed by glutamate-1-semialdehyde 2,1-aminomutase: hemL (PMm318_A04980).
(4) 5-Aminolevulinate => Porphobilinogen. 2 5-Aminolevulinate <=> Porphobilinogen + 2 H2O (R00036, EC 4.2.1.24). Catalysed by porphobilinogen synthase: hemB_1 (PMm318_A10020), hemB_2 (PMm318_A53400).
(5) Porphobilinogen => Hydroxymethylbilane. 4 Porphobilinogen + H2O <=> Hydroxymethylbilane + 4 Ammonia (R00084, EC 2.5.1.61). Catalysed by hydroxymethylbilane synthase: hemC (PMm318_A10190).
(6) Hydroxymethylbilane => Uroporphyrinogen III. Hydroxymethylbilane <=> Uroporphyrinogen III + H2O (R03165, EC 4.2.1.75). Catalysed by uroporphyrinogen-III synthase: PMm318_A10180.
(7) Uroporphyrinogen III => Coproporphyrinogen III. Uroporphyrinogen III <=> Coproporphyrinogen III + 4 CO2 (R03197, EC 4.1.1.37). Catalysed by uroporphyrinogen decarboxylase: hemE (PMm318_A15680).
(8) Coproporphyrinogen III => Protoporphyrinogen IX. Coproporphyrinogen III + Oxygen <=> Protoporphyrinogen IX + 2 CO2 + 2 H2O (R03220, EC 1.3.3.3). Catalysed by coproporphyrinogen III oxidase: hemF (PMm318_A12180). Alternatively: Coproporphyrinogen III + 2 S-Adenosyl-L-methionine <=> Protoporphyrinogen IX + 2 CO2 + 2 L-Methionine + 2 5'-Deoxyadenosine (R06895, EC 1.3.98.3). Catalysed by oxygen-independent coproporphyrinogen III oxidase: hemN (PMm318_A54180).
(9) Protoporphyrinogen IX => Protoporphyrin. Protoporphyrinogen IX + 3 Acceptor <=> Protoporphyrin + 3 Reduced acceptor (R12605, EC 1.3.99.-). Catalysed by protoporphyrinogen IX oxidase: hemJ (PMm318_A06460).
(10) Protoporphyrin => Heme. Protoporphyrin + Fe2+ <=> Heme + 2 H+ (R00310, EC 4.98.1.1). Catalysed by protoporphyrin/coproporphyrin ferrochelatase: hemH (PMm318_A02720).

Cobalamin biosynthesis, cobyrinate a,c-diamide => cobalamin (module M00122, complete in this genome):
(1) Cob(II)yrinate a,c diamide => Adenosyl cobyrinate a,c diamide. 2 ATP + 2 Cob(II)yrinate a,c diamide + [Reduced NADPH---hemoprotein reductase] <=> 2 Triphosphate + 2 Adenosyl cobyrinate a,c diamide + [Oxidized NADPH---hemoprotein reductase] (R12184, EC 2.5.1.17). Catalysed by cob(I)alamin adenosyltransferase: PMm318_A00310; cob(I)alamin adenosyltransferase: cobO (PMm318_A55930).
(2) Adenosyl cobyrinate a,c diamide => Adenosyl cobyrinate hexaamide. Adenosyl cobyrinate a,c diamide + 4 L-Glutamine + 4 ATP + 4 H2O <=> Adenosyl cobyrinate hexaamide + 4 L-Glutamate + 4 Orthophosphate + 4 ADP (R05225, EC 6.3.5.10). Catalysed by adenosylcobyric acid synthase: PMm318_A55880.
(3) Adenosyl cobyrinate hexaamide => Adenosyl cobinamide. ATP + Adenosyl cobyrinate hexaamide + (R)-1-Aminopropan-2-ol <=> ADP + Orthophosphate + Adenosyl cobinamide (R07302, EC 6.3.1.10). Catalysed by cobalamin biosynthesis protein CobC: cobD (PMm318_A55890); adenosylcobinamide-phosphate synthase: cbiB (PMm318_A55900).
(4) Adenosyl cobinamide => Adenosyl cobinamide phosphate. Adenosyl cobinamide + ATP <=> Adenosyl cobinamide phosphate + ADP (R05221, EC 2.7.1.156). Catalysed by adenosylcobinamide kinase / adenosylcobinamide-phosphate guanylyltransferase: cobU (PMm318_A55870). Alternatively: Adenosyl cobinamide + GTP <=> Adenosyl cobinamide phosphate + GDP (R06558, EC 2.7.1.156). Catalysed by adenosylcobinamide kinase / adenosylcobinamide-phosphate guanylyltransferase: cobU.
- Alternative to steps 3-4: Adenosyl cobyrinate hexaamide => Adenosyl cobinamide phosphate. Adenosyl cobyrinate hexaamide + D-1-Aminopropan-2-ol O-phosphate + ATP <=> Adenosyl cobinamide phosphate + ADP + Orthophosphate (R06529, EC 6.3.1.10). Catalysed by cobalamin biosynthesis protein CobC: cobD; adenosylcobinamide-phosphate synthase: cbiB.
(5) Adenosyl cobinamide phosphate => Adenosine-GDP-cobinamide. Adenosyl cobinamide phosphate + GTP <=> Adenosine-GDP-cobinamide + Diphosphate (R05222, EC 2.7.7.62). Catalysed by adenosylcobinamide kinase / adenosylcobinamide-phosphate guanylyltransferase: cobU.
(6) New starting compound: Dimethylbenzimidazole => N1-(5-Phospho-alpha-D-ribosyl)-5,6-dimethylbenzimidazole. Nicotinate D-ribonucleotide + Dimethylbenzimidazole <=> Nicotinate + N1-(5-Phospho-alpha-D-ribosyl)-5,6-dimethylbenzimidazole + H+ (R04148, EC 2.4.2.21). Catalysed by nicotinate-nucleotide--dimethylbenzimidazole phosphoribosyltransferase: cobT (PMm318_A55860).
(7) N1-(5-Phospho-alpha-D-ribosyl)-5,6-dimethylbenzimidazole => alpha-Ribazole. N1-(5-Phospho-alpha-D-ribosyl)-5,6-dimethylbenzimidazole + H2O <=> alpha-Ribazole + Orthophosphate (R04594, EC 3.1.3.73). Catalysed by alpha-ribazole phosphatase: PMm318_A55850.
(8) Adenosine-GDP-cobinamide + alpha-Ribazole => Cobamide coenzyme. Cobamide coenzyme + GMP <=> Adenosine-GDP-cobinamide + alpha-Ribazole (R05223, EC 2.7.8.26). Catalysed by adenosylcobinamide-GDP ribazoletransferase: PMm318_A55840.

Siroheme biosynthesis, glutamyl-tRNA => siroheme (module M00846, complete in this genome):
(1) L-Glutamyl-tRNA(Glu) => (S)-4-Amino-5-oxopentanoate. Reaction R04109 (hemA), as in step 2 of module M00121.
(2) (S)-4-Amino-5-oxopentanoate => 5-Aminolevulinate. Reaction R02272 (hemL), as in step 3 of module M00121.
(3) 5-Aminolevulinate => Porphobilinogen. Reaction R00036 (hemB_1, hemB_2), as in step 4 of module M00121.
(4) Porphobilinogen => Hydroxymethylbilane. Reaction R00084 (hemC), as in step 5 of module M00121.
(5) Hydroxymethylbilane => Uroporphyrinogen III. Reaction R03165 (PMm318_A10180), as in step 6 of module M00121.
(6) Uroporphyrinogen III => Precorrin 2. 2 S-Adenosyl-L-methionine + Uroporphyrinogen III <=> 2 S-Adenosyl-L-homocysteine + Precorrin 2 (R03194, EC 2.1.1.107). Catalysed by uroporphyrin-III C-methyltransferase / precorrin-2 dehydrogenase / sirohydrochlorin ferrochelatase: cysG (PMm318_A51150); uroporphyrin-III C-methyltransferase: cobA (PMm318_A54630); uroporphyrin-III C-methyltransferase: PMm318_A10170.
(7) Precorrin 2 => Sirohydrochlorin. Precorrin 2 + NAD+ <=> Sirohydrochlorin + NADH + H+ (R03947, EC 1.3.1.76). Catalysed by uroporphyrin-III C-methyltransferase / precorrin-2 dehydrogenase / sirohydrochlorin ferrochelatase: cysG.
(8) Sirohydrochlorin => Siroheme. Siroheme + 2 H+ <=> Fe2+ + Sirohydrochlorin (R02864, EC 4.99.1.4). Catalysed by uroporphyrin-III C-methyltransferase / precorrin-2 dehydrogenase / sirohydrochlorin ferrochelatase: cysG.

Cobalamin biosynthesis, anaerobic, uroporphyrinogen III => sirohydrochlorin => cobyrinate a,c-diamide (module M00924, partly present):
(1) Uroporphyrinogen III => Precorrin 2. Reaction R03194 (cysG, cobA, PMm318_A10170), as in step 6 of module M00846.
(2) Precorrin 2 => Sirohydrochlorin. Reaction R03947 (cysG), as in step 7 of module M00846.
(3) Sirohydrochlorin => Cobalt-sirohydrochlorin. Reaction R05807. No gene is listed for this step.
(4) Cobalt-sirohydrochlorin => Cobalt-factor III. Cobalt-sirohydrochlorin + S-Adenosyl-L-methionine <=> Cobalt-factor III + S-Adenosyl-L-homocysteine (R05808, EC 2.1.1.151). Catalysed by precorrin-2/cobalt-factor-2 C20-methyltransferase: PMm318_A17820.
(5) Cobalt-factor III => Cobalt-precorrin 4. S-Adenosyl-L-methionine + Cobalt-factor III + Reduced acceptor <=> S-Adenosyl-L-homocysteine + Cobalt-precorrin 4 + Acceptor (R11580, EC 2.1.1.272). Catalysed by cobalt-precorrin 5A hydrolase / cobalt-factor III methyltransferase / precorrin-3B C17-methyltransferase: cobJ (PMm318_A17830).
(6) Cobalt-precorrin 4 => Cobalt-precorrin 5A. Cobalt-precorrin 4 + S-Adenosyl-L-methionine <=> Cobalt-precorrin 5A + S-Adenosyl-L-homocysteine (R05810, EC 2.1.1.271). Catalysed by precorrin-4/cobalt-precorrin-4 C11-methyltransferase: cobM (PMm318_A38820).
(7) Cobalt-precorrin 5A => Cobalt-precorrin 5B. Cobalt-precorrin 5A + H2O <=> Cobalt-precorrin 5B + Acetaldehyde (R07772, EC 3.7.1.12). Catalysed by cobalt-precorrin 5A hydrolase: PMm318_A38830; cobalt-precorrin 5A hydrolase / cobalt-factor III methyltransferase / precorrin-3B C17-methyltransferase: cobJ.
(8) Cobalt-precorrin 5B => Cobalt-precorrin 6. Cobalt-precorrin 5B + S-Adenosyl-L-methionine <=> Cobalt-precorrin 6 + S-Adenosyl-L-homocysteine (R07773, EC 2.1.1.195). Catalysed by cobalt-precorrin-5B (C1)-methyltransferase: PMm318_A17770.
(9) Cobalt-precorrin 6 => Cobalt-dihydro-precorrin 6. Cobalt-precorrin 6 + NADH + H+ <=> Cobalt-dihydro-precorrin 6 + NAD+ (R05812, EC 1.3.1.106). Catalysed by precorrin-6A/cobalt-precorrin-6A reductase: PMm318_A17760.
(10) Cobalt-dihydro-precorrin 6 => Cobalt-precorrin 7. Cobalt-dihydro-precorrin 6 + S-Adenosyl-L-methionine <=> Cobalt-precorrin 7 + S-Adenosyl-L-homocysteine + CO2 (R07774, EC 2.1.1.196). Catalysed by precorrin-6B C5,15-methyltransferase / cobalt-precorrin-6B C5,C15-methyltransferase: PMm318_A17780.
(11) Cobalt-precorrin 7 => Cobalt-precorrin 8. Cobalt-precorrin 7 + S-Adenosyl-L-methionine <=> Cobalt-precorrin 8 + S-Adenosyl-L-homocysteine (R07775, EC 2.1.1.289). Catalysed by precorrin-6B C5,15-methyltransferase / cobalt-precorrin-6B C5,C15-methyltransferase: PMm318_A17780.
(12) Cobalt-precorrin 8 <=> Cobyrinate (R05814, EC 5.4.99.60). Catalysed by precorrin-8X/cobalt-precorrin-8 methylmutase: PMm318_A17810.
(13) Cobyrinate => Cob(II)yrinate a,c diamide. Cobyrinate + 2 L-Glutamine + 2 ATP + 2 H2O <=> Cob(II)yrinate a,c diamide + 2 L-Glutamate + 2 ADP + 2 Orthophosphate (R05815, EC 6.3.5.11). Catalysed by cobyrinic acid a,c-diamide synthase: PMm318_A55920.

Cobalamin biosynthesis, aerobic, uroporphyrinogen III => precorrin 2 => cobyrinate a,c-diamide (module M00925, partly present):
(1) Uroporphyrinogen III => Precorrin 2. Reaction R03194 (cysG, cobA, PMm318_A10170), as in step 6 of module M00846.
(2) Precorrin 2 => Precorrin 3A. S-Adenosyl-L-methionine + Precorrin 2 <=> S-Adenosyl-L-homocysteine + Precorrin 3A + H+ (R03948, EC 2.1.1.130). Catalysed by precorrin-2/cobalt-factor-2 C20-methyltransferase: PMm318_A17820.
(3) Precorrin 3A => Precorrin 3B. Precorrin 3A + Oxygen + NADH + H+ <=> Precorrin 3B + NAD+ + H2O (R05217, EC 1.14.13.83). Catalysed by precorrin-3B synthase: cobG (PMm318_A17800).
(4) Precorrin 3B => Precorrin 4. S-Adenosyl-L-methionine + Precorrin 3B <=> S-Adenosyl-L-homocysteine + Precorrin 4 (R05180, EC 2.1.1.131). Catalysed by cobalt-precorrin 5A hydrolase / cobalt-factor III methyltransferase / precorrin-3B C17-methyltransferase: cobJ.
(5) Precorrin 4 => Precorrin 5. S-Adenosyl-L-methionine + Precorrin 4 <=> S-Adenosyl-L-homocysteine + Precorrin 5 (R05181, EC 2.1.1.133). Catalysed by precorrin-4/cobalt-precorrin-4 C11-methyltransferase: cobM.
(6) Precorrin 5 => Precorrin 6X. Precorrin 6X + Acetate + S-Adenosyl-L-homocysteine <=> Precorrin 5 + S-Adenosyl-L-methionine + H2O (R05219, EC 2.1.1.152). Catalysed by precorrin-6A synthase: cobF (PMm318_A32490).
(7) Precorrin 6X => Precorrin 6Y. Precorrin 6Y + NADP+ <=> Precorrin 6X + NADPH + H+ (R05150, EC 1.3.1.54). Catalysed by precorrin-6A/cobalt-precorrin-6A reductase: PMm318_A17760.
(8) Precorrin 6Y => Precorrin 8X. 2 S-Adenosyl-L-methionine + Precorrin 6Y <=> 2 S-Adenosyl-L-homocysteine + Precorrin 8X + CO2 (R05149, EC 2.1.1.132). Catalysed by precorrin-6B C5,15-methyltransferase / cobalt-precorrin-6B C5,C15-methyltransferase: PMm318_A17780.
(9) Precorrin 8X <=> Hydrogenobyrinate (R05177, EC 5.4.99.61). Catalysed by precorrin-8X/cobalt-precorrin-8 methylmutase: PMm318_A17810.
(10) Hydrogenobyrinate => Hydrogenobyrinate a,c diamide. Hydrogenobyrinate + 2 L-Glutamine + 2 ATP + 2 H2O <=> Hydrogenobyrinate a,c diamide + 2 Orthophosphate + 2 L-Glutamate + 2 ADP (R05224, EC 6.3.5.9). Catalysed by cobyrinic acid a,c-diamide synthase: PMm318_A55920.
(11) Hydrogenobyrinate a,c diamide => Cob(II)yrinate a,c diamide. Hydrogenobyrinate a,c diamide + Cobalt ion + ATP + H2O <=> Cob(II)yrinate a,c diamide + Orthophosphate + ADP + H+ (R05227, EC 6.6.1.2). Catalysed by cobaltochelatase CobN: cobN (PMm318_A38870).

Further reactions:
- Coproporphyrin III => Fe-coproporphyrin III. Fe-coproporphyrin III + 2 H+ <=> Coproporphyrin III + Fe2+ (R11329, EC 4.99.1.9). Catalysed by protoporphyrin/coproporphyrin ferrochelatase: hemH.
- Cob(I)yrinate a,c diamide => Adenosyl cobyrinate a,c diamide. Cob(I)yrinate a,c diamide + ATP <=> Adenosyl cobyrinate a,c diamide + Triphosphate (R05220, EC 2.5.1.17). Catalysed by cob(I)alamin adenosyltransferase: PMm318_A00310; cob(I)alamin adenosyltransferase: cobO.
- Uroporphyrinogen I => Coproporphyrinogen I. Uroporphyrinogen I <=> Coproporphyrinogen I + 4 CO2 (R04972, EC 4.1.1.37). Catalysed by uroporphyrinogen decarboxylase: hemE.
- Protoporphyrin => Magnesium protoporphyrin. ATP + Protoporphyrin + Magnesium cation + H2O <=> ADP + Orthophosphate + Magnesium protoporphyrin + 2 H+ (R03877, EC 6.6.1.1). Catalysed by magnesium chelatase subunit I: PMm318_A38880.
- Fe2+ => Fe3+. Oxygen + 4 Fe2+ + 4 H+ <=> 4 Fe3+ + 2 H2O (R00078, EC 1.16.3.1). Catalysed by bacterioferritin: bfr_1 (PMm318_A01160), bfr_2 (PMm318_A05970).
- Heme => Heme O. Heme + H2O + trans,trans-Farnesyl diphosphate <=> Heme O + Diphosphate (R07411, EC 2.5.1.141). Catalysed by heme o synthase: cyoE_1 (PMm318_A12630), cyoE_2 (PMm318_A21120).
- Heme O => Heme A. Heme O + H2O + 2 Acceptor <=> Heme A + 2 Reduced acceptor (R07412, EC 1.17.99.9). Catalysed by heme a synthase: PMm318_A12640.
- Heme => Biliverdin-IX-delta + Fe2+. Heme + 3 Reduced acceptor + 3 Oxygen <=> Biliverdin-IX-delta + CO + Fe2+ + 3 Acceptor + 3 H2O (R11816, EC 1.14.99.58). Catalysed by heme oxygenase (biliverdin-IX-beta and delta-forming): PMm318_A60490; heme oxygenase (biliverdin-IX-beta and delta-forming): PMm318_A00980.
- Heme => Biliverdin-IX-beta + Fe2+. Heme + 3 Reduced acceptor + 3 Oxygen <=> Biliverdin-IX-beta + CO + Fe2+ + 3 Acceptor + 3 H2O (R11817, EC 1.14.99.58). Catalysed by heme oxygenase (biliverdin-IX-beta and delta-forming): PMm318_A60490; heme oxygenase (biliverdin-IX-beta and delta-forming): PMm318_A00980.
- Cob(I)alamin => Cobamide coenzyme. ATP + Cob(I)alamin <=> Triphosphate + Cobamide coenzyme (R01492, EC 2.5.1.17). Catalysed by cob(I)alamin adenosyltransferase: PMm318_A00310; cob(I)alamin adenosyltransferase: cobO.
- Cobinamide => Adenosyl cobinamide. ATP + Cobinamide <=> Triphosphate + Adenosyl cobinamide (R07268, EC 2.5.1.17). Catalysed by cob(I)alamin adenosyltransferase: PMm318_A00310; cob(I)alamin adenosyltransferase: cobO.

Modules complete in this genome:
- Heme biosynthesis, plants and bacteria, glutamate => heme (M00121)
- Cobalamin biosynthesis, cobyrinate a,c-diamide => cobalamin (M00122)
- Siroheme biosynthesis, glutamyl-tRNA => siroheme (M00846)
